CYLC2: predicted functional interactions
Reactome functional interaction network. Organism: Homo sapiens.

CYLC2 has a predicted functional interaction (classifier score) with CYLC1 (0.90).